A KEGG organism pathway
Organism: Candidatus Fermentimicrarchaeum limneticum (Prokaryotes > Archaea > Microcaldota > Fermentimicrarchaeum)
The steps and any description are KEGG's general ones. This genome's genes are matched to them by orthology.

Reactions:
UDP-glucose => Amylose. UDP-glucose + Amylose <=> UDP + Amylose (R00292, EC 2.4.1.11). Catalysed by glycogen synthase: Sv326_0564.
D-Glucose 1-phosphate <=> D-Glucose 6-phosphate (R08639, EC 5.4.2.2). Catalysed by phosphomannomutase / phosphoglucomutase: Sv326_1152.
D-Glucose 6-phosphate <=> D-Fructose 6-phosphate (R00771, EC 5.3.1.9). Catalysed by glucose-6-phosphate isomerase, archaeal: Sv326_0571.
Starch <=> Dextrin + Maltose (R02112, EC 3.2.1.1). Catalysed by alpha-amylase: Sv326_0086.
Maltodextrin => Maltose. Maltodextrin + H2O <=> Maltose (R11262, EC 3.2.1.1). Catalysed by alpha-amylase: Sv326_0086.

The pathway described above: Starch and sucrose metabolism - Candidatus Fermentimicrarchaeum limneticum
KEGG pathway flt00500
Class: Metabolism > Carbohydrate metabolism
